Cobalamine/B12 biosynthesis in Limnospira indica PCC 8005

Genome GCF_000973065.1 (Cyanobacteriota); 19 of 24 orthologous groups present.

- CysG, Uroporphyrinogen-III C-methyltransferase (COG0007; EC 2.1.1.107): XZ46_RS08450 (WP_006620466.1, 261 aa), XZ46_RS20805 (WP_006669794.1, 511 aa)
- CobF, Precorrin-2 methylase (COG2243; EC 2.1.1.130): XZ46_RS10660 (WP_008050382.1, 234 aa)
- CobJ, Precorrin-3B methylase (COG1010; EC 2.1.1.131): XZ46_RS10665 (WP_008050383.1, 475 aa)
- CobM, Precorrin-4 methylase (COG2875; EC 2.1.1.133;EC 2.1.1.271): XZ46_RS14060 (WP_008051322.1, 265 aa)
- CobK, Precorrin-6x reductase (COG2099; EC 1.3.1.54): XZ46_RS10640 (WP_006626035.1, 251 aa)
- CobL, Precorrin-6B methylase 1 (COG2241; EC 2.1.1.132): XZ46_RS07535 (WP_008049407.1, 430 aa), XZ46_RS10645 (WP_008050379.1, 408 aa)
- CobL, Precorrin-6B methylase 2 (COG2242; EC 2.1.1.132): XZ46_RS07535 (WP_008049407.1, 430 aa), XZ46_RS10645 (WP_008050379.1, 408 aa), XZ46_RS25820 (WP_008056011.1, 200 aa)
- CobH, Precorrin-8X methylmutase CbiC/CobH (COG2082; EC 5.4.99.61): XZ46_RS03335 (WP_006667872.1, 209 aa), XZ46_RS10655 (WP_008050381.1, 209 aa)
- CobN, Cobalamin biosynthesis protein CobN, Mg-chelatase (COG1429; EC 6.6.1.2): XZ46_RS06510 (WP_008049206.1, 1327 aa), XZ46_RS26720 (WP_008056292.1, 1236 aa)
- CobT2, Cobalamin biosynthesis cobaltochelatase CobT subunit (COG4547; EC 6.6.1.2): XZ46_RS08650 (WP_082113524.1, 2930 aa)
- BtuR, ATP:corrinoid adenosyltransferase (COG2109; EC 2.5.1.17): XZ46_RS05975 (WP_008049097.1, 204 aa)
- CobQ, Cobyric acid synthase (COG1492; EC 6.3.5.10): XZ46_RS03700 (WP_008057159.1, 488 aa)
- CbiB, Cobalamin biosynthesis protein CobD/CbiB (COG1270; EC 6.3.1.10): XZ46_RS23775 (WP_006623537.1, 333 aa)
- CobU, Adenosyl cobinamide kinase/adenosyl cobinamide phosphate guanylyltransferase (COG2087; EC 2.7.7.62;EC 2.7.1.156): XZ46_RS15340 (WP_006624989.1, 188 aa)
- CobS, Cobalamin synthase CobS (adenosylcobinamide-GDP ribazoletransferase) (COG0368; EC 2.7.8.26): XZ46_RS01345 (WP_008051957.1, 266 aa)
- SirB, Sirohydrochlorin ferrochelatase (COG2138; EC 4.99.1.3): XZ46_RS23345 (WP_008054888.1, 247 aa)
- CbiG, Cobalt-precorrin 5A hydrolase (COG2073; EC 3.7.1.12): XZ46_RS10345 (WP_008050316.1, 161 aa)
- CbiD, Cobalt-precorrin-5B methyltransferase (COG1903; EC 2.1.1.195): XZ46_RS18825 (WP_006624264.1, 374 aa)
- CobT, NaMN:DMB phosphoribosyltransferase (COG2038; EC 2.4.2.21): XZ46_RS07280 (WP_008049362.1, 363 aa)
Not found in this genome: CobB (COG1797), PduO (COG2096), CobY (COG2266), CbiK (COG4822), CbiZ (COG1865)
